Pathway: Caffeine metabolism - Strigops habroptila (Kakapo)
KEGG pathway shab00232
Organism: Strigops habroptila (Kakapo) (Eukaryotes > Animals > Birds > Psittaciformes)
Genes are placed on KEGG's reference pathway by orthology. The organism may not use every step.
Class: Metabolism > Biosynthesis of other secondary metabolites

[Reactions]
  1-Methylxanthine => 1-Methyluric acid. 1-Methylxanthine + H2O + Oxygen <=> 1-Methyluric acid + Hydrogen peroxide (R07942, EC 1.17.3.2). Catalysed by xanthine dehydrogenase/oxidase: XDH (115613736).
  1,3,7-Trimethyluric acid => 3,6,8-Trimethylallantoin. 1,3,7-Trimethyluric acid + Oxygen + 2 H2O <=> 3,6,8-Trimethylallantoin + CO2 + Hydrogen peroxide (R07981, EC 1.7.3.3). Catalysed by urate oxidase: 115612222.
  1,7-Dimethylxanthine => 1,7-Dimethyluric acid. 1,7-Dimethylxanthine + Oxygen + H2O <=> 1,7-Dimethyluric acid + Hydrogen peroxide (R07977, EC 1.17.3.2). Catalysed by xanthine dehydrogenase/oxidase: XDH.
  Theobromine => 3,7-Dimethyluric acid. Theobromine + H2O + Oxygen <=> 3,7-Dimethyluric acid + Hydrogen peroxide (R07978, EC 1.17.3.2). Catalysed by xanthine dehydrogenase/oxidase: XDH.
  7-Methylxanthine => 7-Methyluric acid. 7-Methylxanthine + Oxygen + H2O <=> 7-Methyluric acid + Hydrogen peroxide (R07979, EC 1.17.3.2). Catalysed by xanthine dehydrogenase/oxidase: XDH.
